Tetrahydrofolate interconversion in Amphibalanus amphitrite

Class: One-carbon metabolism. Proteins placed by automatic annotation (unreviewed entries).

Member: glycine hydroxymethyltransferase (EC 2.1.2.1). Genes: SHMT2 (FJT64_012519, A0A6A4VCY9), Sgms2 (FJT64_007879, A0A6A4VUJ6)
  (6R)-5,10-methylene-5,6,7,8-tetrahydrofolate + glycine + H2O = (6S)-5,6,7,8-tetrahydrofolate + L-serine [RHEA:15481]
Other members. Genes: MTHFD1L_1 (FJT64_014713, A0A6A4USX3), MTHFD1L_0 (FJT64_013684, A0A6A4VBI9)
